Clusters of the STRING functional association network
Organism: Rosa chinensis

Response to arsenic-containing substance, and Domain in FBox and BRCT domain containing plant proteins: A0A2P6Q9F7, A0A2P6QHJ7, A0A2P6QS59, A0A2P6QXT5, A0A2P6RJM2
Mixed, incl. F-box associated domain, type 3, and ABC-type xenobiotic transporter activity: A0A2P6PWV2, A0A2P6QBM9, A0A2P6RIG5, A0A2P6RQ03, A0A2P6SDA4
Mostly uncharacterized, incl. Flowering, and Uncharacterized protein At4g18490-like: A0A2P6P2V8, A0A2P6P306, A0A2P6P378, A0A2P6P4B3, A0A2P6P5P1, A0A2P6P916, A0A2P6PA05, A0A2P6PA23, A0A2P6PBI7, A0A2P6PBS9, A0A2P6PEK0, A0A2P6PEL2, A0A2P6PFA0, A0A2P6PH73, A0A2P6PP12, A0A2P6PSC6, A0A2P6PU57, A0A2P6PU83, A0A2P6PUD3, A0A2P6PYK6, A0A2P6PYS9, A0A2P6Q5Y3, A0A2P6QA84, A0A2P6QJP0, A0A2P6QKY3, A0A2P6QL67, A0A2P6QY80, A0A2P6QYU6, A0A2P6R406, A0A2P6R6E3, A0A2P6R6G2, A0A2P6R6P8, A0A2P6R7A8, A0A2P6R8L5, A0A2P6R8L7, A0A2P6RIU1, A0A2P6RQA2, A0A2P6RV00, A0A2P6RVX8, A0A2P6RZ72, A0A2P6RZL5, A0A2P6S182, A0A2P6SCG4, A0A2P6SF23, A0A2P6SFI5, A0A2P6SIE8, A0A2P6SJZ6, A0A2P6SLS4
Mostly uncharacterized, incl. Uncharacterized protein At4g18490-like, and SCAR/WAVE family: A0A2P6P2V8, A0A2P6P5P1, A0A2P6P916, A0A2P6PA23, A0A2P6PBI7, A0A2P6PBS9, A0A2P6PEK0, A0A2P6PEL2, A0A2P6PH73, A0A2P6PP12, A0A2P6PSC6, A0A2P6PU57, A0A2P6PUD3, A0A2P6PYK6, A0A2P6PYS9, A0A2P6Q5Y3, A0A2P6QA84, A0A2P6QJP0, A0A2P6QKY3, A0A2P6QL67, A0A2P6QY80, A0A2P6R406, A0A2P6R7A8, A0A2P6R8L5, A0A2P6R8L7, A0A2P6RV00, A0A2P6RVX8, A0A2P6RZ72, A0A2P6S182, A0A2P6SCG4, A0A2P6SF23, A0A2P6SFI5, A0A2P6SJZ6, A0A2P6SLS4
Mostly uncharacterized, incl. Uncharacterized protein At4g18490-like, and SCAR/WAVE family: A0A2P6P2V8, A0A2P6P5P1, A0A2P6P916, A0A2P6PBI7, A0A2P6PBS9, A0A2P6PEK0, A0A2P6PEL2, A0A2P6PU57, A0A2P6PUD3, A0A2P6PYK6, A0A2P6PYS9, A0A2P6Q5Y3, A0A2P6QJP0, A0A2P6QKY3, A0A2P6QL67, A0A2P6QY80, A0A2P6R7A8, A0A2P6R8L5, A0A2P6R8L7, A0A2P6RV00, A0A2P6RZ72, A0A2P6S182, A0A2P6SF23, A0A2P6SFI5, A0A2P6SJZ6, A0A2P6SLS4
Mostly uncharacterized, incl. Uncharacterized protein At4g18490-like, and Vesicle uncoating: A0A2P6P2V8, A0A2P6P916, A0A2P6PBI7, A0A2P6PEK0, A0A2P6PEL2, A0A2P6PYK6, A0A2P6PYS9, A0A2P6QJP0, A0A2P6QKY3, A0A2P6QL67, A0A2P6R7A8, A0A2P6RV00, A0A2P6S182, A0A2P6SF23, A0A2P6SFI5, A0A2P6SJZ6, A0A2P6SLS4
Mostly uncharacterized, incl. Uncharacterized protein At4g18490-like, and Vesicle uncoating: A0A2P6PBI7, A0A2P6PEL2, A0A2P6PYK6, A0A2P6PYS9, A0A2P6QJP0, A0A2P6QKY3, A0A2P6QL67, A0A2P6RV00, A0A2P6S182, A0A2P6SF23, A0A2P6SLS4
Mixed, incl. F-box associated, and Plant protein of unknown function: A0A2P6PYK6, A0A2P6QJP0, A0A2P6QKY3, A0A2P6RV00, A0A2P6SF23
SCAR/WAVE family, and Uncharacterized protein At4g18490-like: A0A2P6PBS9, A0A2P6PUD3, A0A2P6QY80, A0A2P6R8L5, A0A2P6R8L7
Mixed, incl. 3-dehydroquinate synthase, and Histone H3-K4 demethylation: A0A2P6PA23, A0A2P6PH73, A0A2P6PP12, A0A2P6PSC6, A0A2P6RVX8, A0A2P6SCG4
Mostly uncharacterized, incl. Adenosine deaminase/editase, and Protein BREAKING OF ASYMMETRY IN THE STOMATAL LINEAGE: A0A2P6P306, A0A2P6P378, A0A2P6P4B3, A0A2P6PA05, A0A2P6PFA0, A0A2P6PU83, A0A2P6R6E3, A0A2P6R6P8, A0A2P6RIU1, A0A2P6RZL5, A0A2P6SIE8
Mixed, incl. Adenosine deaminase/editase, and Protein BREAKING OF ASYMMETRY IN THE STOMATAL LINEAGE: A0A2P6P378, A0A2P6P4B3, A0A2P6PA05, A0A2P6RIU1, A0A2P6RZL5
Mostly uncharacterized, incl. Domain of unknown function DUF4378, and Pla a 1-like: A0A2P6P5R7, A0A2P6P8C7, A0A2P6P8S8, A0A2P6PF21, A0A2P6PHD8, A0A2P6PHN0, A0A2P6PTC8, A0A2P6PVN7, A0A2P6PVW7, A0A2P6PW97, A0A2P6Q7I4, A0A2P6QAK5, A0A2P6QDY0, A0A2P6QIX7, A0A2P6QPM0, A0A2P6QU37, A0A2P6QX40, A0A2P6QYE2, A0A2P6R2J2, A0A2P6R7H7, A0A2P6R9C7, A0A2P6RCG6, A0A2P6RDJ2, A0A2P6RE14, A0A2P6REG3, A0A2P6RJE5, A0A2P6RLG5, A0A2P6RNH8, A0A2P6RQ83, A0A2P6RXG4, A0A2P6S3U5, A0A2P6S6X6, A0A2P6SEE4, A0A2P6SEF8
Mixed, incl. Domain of unknown function DUF4378, and Pla a 1-like: A0A2P6PF21, A0A2P6PHD8, A0A2P6PVN7, A0A2P6PVW7, A0A2P6PW97, A0A2P6QDY0, A0A2P6QIX7, A0A2P6QPM0, A0A2P6QU37, A0A2P6QX40, A0A2P6R7H7, A0A2P6RCG6, A0A2P6RE14, A0A2P6RLG5, A0A2P6RQ83, A0A2P6RXG4, A0A2P6S3U5, A0A2P6S6X6, A0A2P6SEE4, A0A2P6SEF8
Mixed, incl. Protein LONGIFOLIA 1/2, and Telomere repeat-binding protein, plant: A0A2P6PF21, A0A2P6PVN7, A0A2P6PW97, A0A2P6QIX7, A0A2P6QPM0, A0A2P6QU37, A0A2P6R7H7, A0A2P6RQ83, A0A2P6RXG4, A0A2P6S3U5, A0A2P6S6X6
DUF3741-associated sequence motif, and Telomere repeat-binding protein, plant: A0A2P6PVN7, A0A2P6PW97, A0A2P6QIX7, A0A2P6QU37, A0A2P6R7H7
Mixed, incl. Pla a 1-like, and Protein BPS1, chloroplastic: A0A2P6PHD8, A0A2P6PVW7, A0A2P6QX40, A0A2P6RE14, A0A2P6RLG5, A0A2P6SEF8
Mixed, incl. Bromodomain, and B3 DNA binding domain: A0A2P6P5R7, A0A2P6PTC8, A0A2P6Q7I4, A0A2P6QAK5, A0A2P6R2J2, A0A2P6RDJ2, A0A2P6REG3
Mixed, incl. POLYCHOME/GIGAS CELL1, and Protein of unknown function (DUF295): A0A2P6PIC3, A0A2P6PKS6, A0A2P6PSZ8, A0A2P6PZ25, A0A2P6Q9D8, A0A2P6QCP3, A0A2P6QNP2, A0A2P6QPL5, A0A2P6QPU6, A0A2P6QRF2, A0A2P6QW83, A0A2P6QY33, A0A2P6QZU4, A0A2P6RBS9, A0A2P6RBU6, A0A2P6RFM7, A0A2P6RI26, A0A2P6RLJ5, A0A2P6RLX7, A0A2P6S108, A0A2P6S2W5, A0A2P6S343, A0A2P6S651, A0A2P6S674, A0A2P6SBY2, A0A2P6SEC7
Mixed, incl. POLYCHOME/GIGAS CELL1, and Protein of unknown function (DUF295): A0A2P6PSZ8, A0A2P6Q9D8, A0A2P6QCP3, A0A2P6QNP2, A0A2P6QPL5, A0A2P6QRF2, A0A2P6QW83, A0A2P6QZU4, A0A2P6RBS9, A0A2P6RBU6, A0A2P6RI26, A0A2P6RLJ5, A0A2P6RLX7, A0A2P6S108, A0A2P6S2W5, A0A2P6S651, A0A2P6S674, A0A2P6SBY2, A0A2P6SEC7
Mixed, incl. POLYCHOME/GIGAS CELL1, and F-box-like: A0A2P6PSZ8, A0A2P6QNP2, A0A2P6QPL5, A0A2P6QW83, A0A2P6QZU4, A0A2P6RBS9, A0A2P6RBU6, A0A2P6RLJ5, A0A2P6S2W5, A0A2P6S651, A0A2P6S674, A0A2P6SBY2
Mixed, incl. POLYCHOME/GIGAS CELL1, and F-box-like: A0A2P6PSZ8, A0A2P6QPL5, A0A2P6QW83, A0A2P6RBS9, A0A2P6RBU6, A0A2P6RLJ5, A0A2P6S651
F-box associated domain, type 3, and Protein of unknown function (DUF295): A0A2P6QRF2, A0A2P6RI26, A0A2P6RLX7, A0A2P6S108, A0A2P6SEC7
Mixed, incl. Transmembrane protein At4g13530-like, and K Homology domain, type 1: A0A2P6PIC3, A0A2P6PKS6, A0A2P6QPU6, A0A2P6RFM7, A0A2P6S343
Mixed, incl. Domain unknown function DUF295, and Domain of unknown function DUF4220: A0A2P6P2A3, A0A2P6PBR6, A0A2P6PDP6, A0A2P6PDS9, A0A2P6PF71, A0A2P6PF92, A0A2P6PJC2, A0A2P6PLM2, A0A2P6PSL2, A0A2P6PUB9, A0A2P6PUD9, A0A2P6PWS9, A0A2P6PZT5, A0A2P6Q3E5, A0A2P6Q3I7, A0A2P6Q6A9, A0A2P6Q6Y4, A0A2P6Q777, A0A2P6Q780, A0A2P6Q7X1, A0A2P6Q8V3, A0A2P6QAE1, A0A2P6QAE2, A0A2P6QBM2, A0A2P6QCW2, A0A2P6QJ64, A0A2P6QJB7, A0A2P6QXG1, A0A2P6QY52, A0A2P6QYX6, A0A2P6R339, A0A2P6R3R2, A0A2P6R3Y0, A0A2P6R416, A0A2P6RCT7, A0A2P6RDD2, A0A2P6RFM6, A0A2P6RH26, A0A2P6RQB8, A0A2P6RUJ2, A0A2P6S098, A0A2P6S0C7, A0A2P6S0I9, A0A2P6S1I9, A0A2P6S3E0, A0A2P6S614, A0A2P6SDZ8, A0A2P6SF40, A0A2P6SF48, A0A2P6SFA6, A0A2P6SH87
Mixed, incl. Domain unknown function DUF295, and Domain of unknown function DUF4220: A0A2P6P2A3, A0A2P6PBR6, A0A2P6PDP6, A0A2P6PDS9, A0A2P6PF71, A0A2P6PF92, A0A2P6PJC2, A0A2P6PLM2, A0A2P6PUB9, A0A2P6PUD9, A0A2P6PWS9, A0A2P6Q3E5, A0A2P6Q3I7, A0A2P6Q6A9, A0A2P6Q6Y4, A0A2P6Q777, A0A2P6Q780, A0A2P6Q7X1, A0A2P6Q8V3, A0A2P6QAE1, A0A2P6QAE2, A0A2P6QBM2, A0A2P6QCW2, A0A2P6QJ64, A0A2P6QJB7, A0A2P6QYX6, A0A2P6R339, A0A2P6R3R2, A0A2P6R3Y0, A0A2P6RCT7, A0A2P6RDD2, A0A2P6RFM6, A0A2P6RH26, A0A2P6RQB8, A0A2P6RUJ2, A0A2P6S098, A0A2P6S0C7, A0A2P6S0I9, A0A2P6S1I9, A0A2P6S3E0, A0A2P6S614, A0A2P6SF48, A0A2P6SFA6, A0A2P6SH87
Mixed, incl. Domain of unknown function DUF4220, and Protein of unknown function (DUF295): A0A2P6PBR6, A0A2P6PDP6, A0A2P6PDS9, A0A2P6PF71, A0A2P6PF92, A0A2P6PLM2, A0A2P6PUB9, A0A2P6PUD9, A0A2P6Q3E5, A0A2P6Q6A9, A0A2P6Q6Y4, A0A2P6Q777, A0A2P6Q780, A0A2P6Q7X1, A0A2P6Q8V3, A0A2P6QAE1, A0A2P6QAE2, A0A2P6QCW2, A0A2P6QJ64, A0A2P6QYX6, A0A2P6R339, A0A2P6R3R2, A0A2P6R3Y0, A0A2P6RCT7, A0A2P6RDD2, A0A2P6RFM6, A0A2P6RH26, A0A2P6RQB8, A0A2P6RUJ2, A0A2P6S098, A0A2P6S0C7, A0A2P6S0I9, A0A2P6S3E0, A0A2P6SF48
Mixed, incl. Domain of unknown function DUF4220, and Protein of unknown function (DUF295): A0A2P6PDP6, A0A2P6PDS9, A0A2P6PLM2, A0A2P6PUB9, A0A2P6PUD9, A0A2P6Q6A9, A0A2P6Q6Y4, A0A2P6Q777, A0A2P6Q780, A0A2P6Q7X1, A0A2P6Q8V3, A0A2P6QJ64, A0A2P6R339, A0A2P6R3Y0, A0A2P6RH26, A0A2P6RQB8, A0A2P6RUJ2, A0A2P6S098, A0A2P6S0I9, A0A2P6S3E0, A0A2P6SF48
Mixed, incl. Domain of unknown function DUF4220, and Protein of unknown function (DUF295): A0A2P6PDP6, A0A2P6PDS9, A0A2P6PLM2, A0A2P6PUB9, A0A2P6PUD9, A0A2P6Q6A9, A0A2P6Q6Y4, A0A2P6Q777, A0A2P6Q7X1, A0A2P6Q8V3, A0A2P6QJ64, A0A2P6R339, A0A2P6RH26, A0A2P6RQB8, A0A2P6S0I9, A0A2P6S3E0
Mixed, incl. Domain of unknown function DUF4220, and Protein of unknown function (DUF295): A0A2P6PUD9, A0A2P6Q6A9, A0A2P6Q6Y4, A0A2P6Q777, A0A2P6Q7X1, A0A2P6Q8V3, A0A2P6QJ64, A0A2P6R339, A0A2P6S0I9, A0A2P6S3E0
Mixed, incl. S-locus receptor kinase, C-terminal, and Receptor-like kinase WAK-like: A0A2P6Q6A9, A0A2P6Q7X1, A0A2P6Q8V3, A0A2P6R339, A0A2P6S0I9
Mixed, incl. G patch domain and ankyrin repeat-containing protein 1, and Domain of unknown function DUF4217: A0A2P6P6N9, A0A2P6PQW3, A0A2P6PUX2, A0A2P6Q2P9, A0A2P6Q9Z5, A0A2P6R4J0, A0A2P6R4U8, A0A2P6R4V5, A0A2P6REJ0, A0A2P6REJ4, A0A2P6SB44, A0A2P6SCT6
Mixed, incl. Protein of unknown function DUF594, and Protein of unknown function (DUF295): A0A2P6PF71, A0A2P6PF92, A0A2P6Q3E5, A0A2P6QCW2, A0A2P6QYX6, A0A2P6RCT7, A0A2P6RDD2
Mixed, incl. DHX15, DEXH-box helicase domain, and G patch domain and ankyrin repeat-containing protein 1: A0A2P6P6N9, A0A2P6PUX2, A0A2P6Q2P9, A0A2P6R4V5, A0A2P6REJ0, A0A2P6REJ4, A0A2P6SCT6
Mixed, incl. AT4G37440-like, and Domain unknown function DUF295: A0A2P6P2A3, A0A2P6PJC2, A0A2P6PWS9, A0A2P6Q3I7, A0A2P6QBM2, A0A2P6QJB7, A0A2P6S1I9, A0A2P6S614, A0A2P6SFA6, A0A2P6SH87
Mixed, incl. AT4G37440-like, and Terpene cyclase-like 1, C-terminal domain: A0A2P6P2A3, A0A2P6PJC2, A0A2P6QJB7, A0A2P6S614, A0A2P6SFA6
Mixed, incl. NFD6/NOXY2-like, and B3 DNA binding domain: A0A2P6PSL2, A0A2P6PZT5, A0A2P6QY52, A0A2P6R416, A0A2P6SDZ8, A0A2P6SF40
Mixed, incl. Domain of unknown function DUF4220, and EDS1, EP domain: A0A2P6P278, A0A2P6P4H5, A0A2P6P9C0, A0A2P6P9E8, A0A2P6P9N9, A0A2P6PEB3, A0A2P6PG52, A0A2P6PQ20, A0A2P6PVY4, A0A2P6PZY5, A0A2P6QBX1, A0A2P6QCD7, A0A2P6QDK8, A0A2P6QJ78, A0A2P6QJI1, A0A2P6QPF7, A0A2P6R0M2, A0A2P6R1S7, A0A2P6R6D9, A0A2P6RCT4, A0A2P6RPY1, A0A2P6RQ14, A0A2P6RQA5, A0A2P6RSU6, A0A2P6RYP1, A0A2P6S545, A0A2P6S8U7, A0A2P6SD95, A0A2P6SQI3
Mixed, incl. Domain of unknown function DUF4220, and EDS1, EP domain: A0A2P6P278, A0A2P6P4H5, A0A2P6P9C0, A0A2P6P9E8, A0A2P6P9N9, A0A2P6PEB3, A0A2P6PVY4, A0A2P6QBX1, A0A2P6QCD7, A0A2P6QDK8, A0A2P6QJ78, A0A2P6QPF7, A0A2P6R0M2, A0A2P6R6D9, A0A2P6RCT4, A0A2P6RPY1, A0A2P6RQ14, A0A2P6RQA5, A0A2P6RSU6, A0A2P6RYP1, A0A2P6S545, A0A2P6S8U7, A0A2P6SD95, A0A2P6SQI3
Mixed, incl. Domain of unknown function DUF4220, and EDS1, EP domain: A0A2P6P278, A0A2P6P9C0, A0A2P6P9E8, A0A2P6P9N9, A0A2P6PEB3, A0A2P6PVY4, A0A2P6QBX1, A0A2P6QCD7, A0A2P6QJ78, A0A2P6QPF7, A0A2P6R0M2, A0A2P6R6D9, A0A2P6RPY1, A0A2P6RQ14, A0A2P6RQA5, A0A2P6RSU6, A0A2P6RYP1, A0A2P6S545, A0A2P6SD95
